One carbon pool by folate in unclassified Clostridiales Family XIII. Incertae Sedis (metagenomic species pangenome msp_0707)
Subsystem of Gut microbiome atlas model msp_0707, a genome-scale metabolic model of unclassified Clostridiales Family XIII. Incertae Sedis (metagenomic species pangenome msp_0707). It holds 15 reactions.
The model file names no subsystems; reactions are grouped by the subsystem or pathway that their identifiers have in BiGG, VMH, KEGG or MetaCyc, so a group may be only a fragment of its pathway.

1. 5,6,7,8-Tetrahydrofolate:NAD+ oxidoreductase (rxn00684), EC 1.5.1.3
   NADH + H+ + Dihydrofolate → NAD + Tetrahydrofolate  (cytosol)

2. Formate:tetrahydrofolate ligase (ADP-forming) (rxn00690), EC 3.5.4.9, 6.3.4.3
   ATP + Formate + Tetrahydrofolate → ADP + Phosphate + 10-Formyltetrahydrofolate  (cytosol)

3. 5,10-Methenyltetrahydrofolate 5-hydrolase(decyclizing) (rxn01211), EC 3.5.4.9, 6.3.4.3
   H2O + 5-10-Methenyltetrahydrofolate ⇌ H+ + 10-Formyltetrahydrofolate  (cytosol)

4. 10-Formyltetrahydrofolate:L-methionyl-tRNA N-formyltransferase (rxn06538), EC 2.1.2.9
   10-Formyltetrahydrofolate + L-Methionyl-tRNA → H+ + Tetrahydrofolate + N-Formylmethionyl-tRNA  (cytosol)

5. dihydrofolate reductase (rxn12649), EC 1.5.1.3
   2 NADP + Tetrahydrofolate → 2 NADPH + 2 H+ + Folate  (cytosol)

6. 5,6,7,8-Tetrahydrofolate:NAD+ oxidoreductase (rxn14120), EC 1.5.1.3
   2 NAD + Tetrahydrofolate ⇌ 2 NADH + 2 H+ + Folate  (cytosol)

7. 5,6,7,8-Tetrahydrofolate:NADP+ oxidoreductase (rxn00686), EC 1.5.1.3
   NADPH + H+ + Dihydrofolate → NADP + Tetrahydrofolate  (cytosol)

8. 5,10-methylenetetrahydrofolate:NADP+ oxidoreductase (rxn00907), EC 1.5.1.5
   NADP + 5-10-Methylenetetrahydrofolate ⇌ NADPH + 5-10-Methenyltetrahydrofolate  (cytosol)

9. rxn03005, EC 2.1.2.2
   H2O + 5-10-Methenyltetrahydrofolate + GAR → 2 H+ + Tetrahydrofolate + N-Formyl-GAR  (cytosol)

10. 5-methyltetrahydrofolate:NADP+ oxidoreductase (rxn00910), EC 1.5.1.20, 1.7.99.5
   NADPH + H+ + 5-10-Methylenetetrahydrofolate → NADP + 5-Methyltetrahydrofolate  (cytosol)

11. Dihydrofolate:NAD+ oxidoreductase (rxn01601), EC 1.5.1.3
   NAD + Dihydrofolate → NADH + H+ + Folate  (cytosol)

12. Dihydrofolate:NADP+ oxidoreductase (rxn01602), EC 1.5.1.3
   NADP + Dihydrofolate → NADPH + H+ + Folate  (cytosol)

13. 5-Formiminotetrahydrofolate ammonia-lyase (cyclizing) (rxn01654), EC 4.3.1.4
   2 H+ + 5-Formiminotetrahydrofolate → NH3 + 5-10-Methenyltetrahydrofolate  (cytosol)

14. 5-Formyltetrahydrofolate:L-glutamate N-formiminotransferase (rxn02283), EC 2.1.2.5
   L-Glutamate + 5-Formyltetrahydrofolate → H+ + Tetrahydrofolate + N-Formyl-L-glutamate  (cytosol)

15. 5-methyltetrahydrofolate:NAD+ oxidoreductase (rxn04954), EC 1.5.1.20
   NADH + H+ + 5-10-Methylenetetrahydrofolate → NAD + 5-Methyltetrahydrofolate  (cytosol)